Organism: Nakamurella panacisegetis. Proteins placed by automatic annotation (unreviewed entries).

Member: glucosamine-1-phosphate N-acetyltransferase (EC 2.3.1.157); UDP-N-acetylglucosamine diphosphorylase (EC 2.7.7.23). Genes: glmU (SAMN04515671_0540, A0A1H0IK32)
  alpha-D-glucosamine 1-phosphate + acetyl-CoA = N-acetyl-alpha-D-glucosamine 1-phosphate + CoA + H(+) [RHEA:13725]
  N-acetyl-alpha-D-glucosamine 1-phosphate + UTP + H(+) = UDP-N-acetyl-alpha-D-glucosamine + diphosphate [RHEA:13509]

Pathway: LPS lipid A biosynthesis (bacterial outer membrane biogenesis) in Nakamurella panacisegetis.
